Pathway: Nicotinate and nicotinamide metabolism - Acaryochloris sp. 'Moss Beach'
KEGG pathway acam00760
Organism: Acaryochloris sp. 'Moss Beach' (Prokaryotes > Bacteria > Cyanobacteriota > Acaryochloris)
The steps and any description are KEGG's general ones. This genome's genes are matched to them by orthology.
Class: Metabolism > Metabolism of cofactors and vitamins

NAD biosynthesis, aspartate => quinolinate => NAD (module M00115, partly present):
1. L-Aspartate => Iminoaspartate. Reaction R00481 or R07410 or R07407. No gene is listed for this step.
2. Iminoaspartate => Quinolinate. Quinolinate + 2 H2O + Orthophosphate <=> Iminoaspartate + Glycerone phosphate (R04292, EC 2.5.1.72). Catalysed by quinolinate synthase: nadA (HRE53_03360).
3. Quinolinate => Nicotinate D-ribonucleotide. Nicotinate D-ribonucleotide + Diphosphate + CO2 <=> Quinolinate + 5-Phospho-alpha-D-ribose 1-diphosphate (R03348, EC 2.4.2.19). Catalysed by nicotinate-nucleotide pyrophosphorylase (carboxylating): HRE53_19365.
4. Nicotinate D-ribonucleotide <=> Deamino-NAD+. ATP + Nicotinate D-ribonucleotide <=> Diphosphate + Deamino-NAD+ (R03005, EC 2.7.7.18). Catalysed by nicotinate-nucleotide adenylyltransferase: HRE53_21320.
5. Deamino-NAD+ => NAD+. ATP + Deamino-NAD+ + L-Glutamine + H2O <=> AMP + Diphosphate + NAD+ + L-Glutamate (R00257, EC 6.3.5.1). Catalysed by NAD+ synthase (glutamine-hydrolysing): HRE53_21310.

Further reactions:
- Succinate semialdehyde => Succinate. Succinate semialdehyde + NAD+ + H2O <=> Succinate + NADH + H+ (R00713, EC 1.2.1.16). Catalysed by succinate-semialdehyde dehydrogenase / glutarate-semialdehyde dehydrogenase: HRE53_07145.
- Succinate semialdehyde => Succinate. Succinate semialdehyde + NADP+ + H2O <=> Succinate + NADPH + H+ (R00714, EC 1.2.1.16, 1.2.1.79). Catalysed by succinate-semialdehyde dehydrogenase / glutarate-semialdehyde dehydrogenase: HRE53_07145.
- Nicotinate D-ribonucleotide <=> Nicotinate. Nicotinate D-ribonucleotide + Diphosphate + ADP + Orthophosphate <=> Nicotinate + 5-Phospho-alpha-D-ribose 1-diphosphate + ATP + H2O + H+ (R01724, EC 6.3.4.21). Catalysed by nicotinate phosphoribosyltransferase: HRE53_21325.
- Nicotinate D-ribonucleotide => Nicotinate D-ribonucleoside. Nicotinate D-ribonucleotide + H2O <=> Nicotinate D-ribonucleoside + Orthophosphate (R03346, EC 3.1.3.5). Catalysed by 5'/3'-nucleotidase: surE (HRE53_10340), surE (HRE53_24975).
- Nicotinamide D-ribonucleotide <=> NAD+. ATP + Nicotinamide D-ribonucleotide <=> Diphosphate + NAD+ (R00137, EC 2.7.7.18). Catalysed by nicotinate-nucleotide adenylyltransferase: HRE53_21320.
- NAD+ => NADP+. ATP + NAD+ <=> ADP + NADP+ (R00104, EC 2.7.1.23). Catalysed by NAD+ kinase: HRE53_04075, HRE53_02830.
- NAD+ <=> NADP+. NADPH + NAD+ + H+ <=> NADP+ + NADH + H+ (R13176, EC 7.1.1.1). Catalysed by proton-translocating NAD(P)+ transhydrogenase subunit alpha: pntA (HRE53_18250); proton-translocating NAD(P)+ transhydrogenase subunit beta: pntB (HRE53_18245).
- Nicotinamide D-ribonucleotide => Nicotinamide-beta-riboside. Nicotinamide D-ribonucleotide + H2O <=> Nicotinamide-beta-riboside + Orthophosphate (R02323, EC 3.1.3.5). Catalysed by 5'/3'-nucleotidase: surE.
